Myo-inositol degradation into D-glucuronate in Penicillium subrubescens

Class: Polyol metabolism. Proteins placed by automatic annotation (unreviewed entries).

Sub-pathway: D-glucuronate from myo-inositol
Step 1 of 1: inositol oxygenase (EC 1.13.99.1). Genes: PENSUB_12944 (A0A1Q5SV26)
  myo-inositol + O2 = D-glucuronate + H2O + H(+) [RHEA:23696]
